Organism: Paracoccus sigandri. Proteins placed by automatic annotation (unreviewed entries).

Sub-pathway: formate from formaldehyde (glutathione route)
Step 1 of 3: S-(hydroxymethyl)glutathione synthase (EC 4.4.1.22). Genes: gfa (D3P05_01780, A0A419ABW7)
  S-(hydroxymethyl)glutathione = glutathione + formaldehyde [RHEA:22488]

Pathway: formaldehyde degradation (one-carbon metabolism) in Paracoccus sigandri.
